Exchange and demand reactions in Actinomadura mexicana DSM 44485
Subsystem of EMBL GEMs Actinomadura mexicana DSM 44485, a genome-scale metabolic model of Actinomadura mexicana DSM 44485. It holds 193 reactions.

Boundary reactions, extracellular space, both ways: (S)-Propane-1,2-diol; D-Glucose; H2O; 2-Dehydro-D-gluconate; H+; 2 Hydroxymethyl phenol; L-Leucine; 3 Hydroxyphenylacetic acid; 3-Methylbutanoic acid; 4-Hydroxybenzaldehyde; 4-Hydroxybenzoate; L-Alanine; Chloride; Dextrin; Starch; L-Arabinose; L Arabinitol; Acetaldehyde; N-Acetyl-D-glucosamine; Acetate; Choline; Phosphate; Acetyl-cystine-bimane; Ammonium; Adenine; Acetamide; Agmatine; D-Alanyl-D-alanine; L-Asparagine; D-Alanine; L-Glutamine; Glycine; L-Serine; L-Threonine; L-Arginine; AMP; Cys-Gly; Maltose; D Arabinose; Fe3+; Arbutin; L-Lysine; Ornithine; Arsenite; Arsenate; Potassium; L-Proline; Beta-Alanine; Cellobiose; Methanol; Alpha Methyl D glucoside; Beta Methylglucoside; Bimane; Butanesulfonate; Butanesulfonate; Butyrate (n-C4:0); Benzyl alcohol; Benzoate; Calcium; Citrate; Magnesium; Mn2+; Co2+; Zinc; Formate; CMP; CO2; L-Carnitine; Cytosine; Crotonobetaine; Cu2+; O2; L-Glutamate; Diacetyl; Deoxyadenosine; DAMP; Decanoate (n-C10:0); DCMP; Deoxycytidine; 2-Dehydro-3-deoxy-D-gluconate; DGMP; Deoxyguanosine; D-Lactate; Dimethyl sulfide; Dimethyl sulfoxide; Deoxyribose; D-Serine; DTMP; D-Galacturonate; Ethanolamine; Ethanesulfonate; Ethanesulfonate; Ethanol; H2; Fe2+; Enterochelin; Ferulate; D-Galactose; Reduced glutathione; D-Glucarate; D-Glucuronate; Beta-1,3/1,4-glucan (Barley, n=6, Glc beta1->3,4 Glc); Beta-1,3/1,4-glucan (Barley, n=4, Glc beta1->3,4 Glc); Glycerol 3-phosphate; D-Glyceraldehyde; Glycine betaine; Glycolate; Glycogen; Glycerol; GMP; Guanine; Hydrogen sulfide; 3-hydroxycinnamic acid; Protoheme; Hexanesulfonate; L-Histidine; 4-Hydroxyphenylacetate; 3-(3-hydroxy-phenyl)propionate; Hydroquinone; Hypoxanthine; Taurine; Isobutyrate; L-Isoleucine; IMP; Myo-Inositol; Isethionic acid; Isethionate; Lactose; L-Lactate; Laminaribiose; Maltoheptaose; Two linked disacharide pentapeptide murein units (uncrosslinked, middle of chain); Two disacharide linked murein units, pentapeptide crosslinked tetrapeptide (A2pm->D-ala) (middle of chain); Two disacharide linked murein units, pentapeptide corsslinked tripeptide (A2pm->A2pm) (middle of chain); Three linked disacharide pentapeptide murein units (uncrosslinked, middle of chain); Three disacharide linked murein units (pentapeptide crosslinked tetrapeptide (A2pm->D-ala) tetrapeptide corsslinked tetrapeptide (A2pm->D-ala)) (middle of chain); Melibiose; L-Methionine; Undecaprenyl-diphospho-N-acetylmuramoyl-(N-acetylglucosamine)-L-ala-D-glu-meso-2,6-diaminopimeloyl-D-ala-D-ala; Undecaprenyl diphosphate; Methanesulfonate; NMN; Nitrite; UMP; N Ribosylnicotinamide C11H15N2O5; Nitrate; Nitric oxide; Undecaprenyl diphosphate galactose-rhamnose-mannose-abequose-acetyl; Octanoate (n-C8:0); Phenylacetic acid.
Boundary reactions, extracellular space, both ways: Phthiocerol dimycocerosate A (Mtb); (R)-Pantothenate; Propionate (n-C3:0); L-Prolinylglycine; Putrescine; P-methyltoluene; Pyruvate; Sulfate; L-Valine; Raffinose; Ribitol; Spermidine; Urea; D-Ribose; L-Rhamnose; Salmochelin-S4; Salicin; D-Sorbitol; Shikimate; Sulfur; Sucrose; Sulfoacetate; Sulfoacetate; D-tartrate; Thymidine; Toluene; Trehalose; Uracil; Vanillin; Xanthine; Xanthosine 5'-phosphate; Xanthosine; Xylan (12 backbone units, 3 glcur side chain); Xylan (4 backbone units, 1 glcur side chain); Xylan (8 backbone units, 2 glcur side chain); Xylotriose; D-Xylose; Xylobiose; L-Xylulose.
Boundary reactions, cytosol, leaves the system: 4-Hydroxy-benzyl alcohol; 5'-deoxyribose; Aminoacetaldehyde; Siroheme.